L-arabinose degradation via L-ribulose in Dyadobacter sediminis

Class: Carbohydrate degradation. Proteins placed by automatic annotation (unreviewed entries).

Sub-pathway: D-xylulose 5-phosphate from L-arabinose (bacterial route)
Step 1 of 3: L-arabinose isomerase (EC 5.3.1.4). Genes: araA (FEM55_02285, A0A5R9KIQ6)
  beta-L-arabinopyranose = L-ribulose [RHEA:14821]
Step 2 of 3: ribulokinase (EC 2.7.1.16). Genes: araB (FEM55_02280, A0A5R9KIF8)
  L-ribulose + ATP = L-ribulose 5-phosphate + ADP + H(+) [RHEA:22072]
  D-ribulose + ATP = D-ribulose 5-phosphate + ADP + H(+) [RHEA:17601]
